Organism: Motilibacter peucedani. Proteins placed by automatic annotation (unreviewed entries).

Sub-pathway: pyridoxine 5'-phosphate from D-erythrose 4-phosphate
Step 3 of 5: phosphoserine transaminase (EC 2.6.1.52). Genes: serC (CLV35_3672, A0A420XK80)
  O-phospho-L-serine + 2-oxoglutarate = 3-phosphooxypyruvate + L-glutamate [RHEA:14329]
  4-(phosphooxy)-L-threonine + 2-oxoglutarate = (R)-3-hydroxy-2-oxo-4-phosphooxybutanoate + L-glutamate [RHEA:16573]

Pathway: pyridoxine 5'-phosphate biosynthesis (cofactor biosynthesis) in Motilibacter peucedani.
